Organism: Dioscorea dumetorum
Source: MapMan bin assignment (PLAZA 5.0)

Genes assigned to this bin (1):
- DDU775G0185

MapMan bin: Coenzyme metabolism > prenylquinone biosynthesis > ubiquinone biosynthesis > 4-hydroxybenzoate:polyprenyl diphosphate transferase (COQ2)
Identifier: 7.8.3.1
Parent bin: Coenzyme metabolism > prenylquinone biosynthesis > ubiquinone biosynthesis
